detoxification of reactive carbonyls in chloroplasts in Paragemmobacter aquarius
Subsystem of Gemmobacter-aquarius (paromita98/RECONSTRUCTION-OF-GENOME-SCALE-METABOLIC-MODEL), a genome-scale metabolic model of Paragemmobacter aquarius. It holds 27 reactions and 1 gene.

1. Glycerol:NAD+ oxidoreductase (rxn00763_c0), EC 1.1.1.21, 1.1.1.139
   NAD + Glycerol ⇌ H+ + NADH + D-Glyceraldehyde  (cytosol)
   Genes: NZ_CP028918_1_2975306_2974503

2. Glycerol:NADP+ oxidoreductase (rxn00765_c0), EC 1.1.1.21, 1.1.1.139
   NADP + Glycerol ⇌ H+ + NADPH + D-Glyceraldehyde  (cytosol)
   Genes: NZ_CP028918_1_2975306_2974503

3. Xylitol:NADP+ oxidoreductase (rxn01043_c0), EC 1.1.1.21, 1.1.1.139
   NADP + Xylitol ⇌ H+ + NADPH + Xylose  (cytosol)
   Genes: NZ_CP028918_1_2975306_2974503

4. L-Arabitol:NAD+ 1-oxidoreductase (rxn01290_c0), EC 1.1.1.21, 1.1.1.139
   NAD + L-Lyxitol ⇌ H+ + NADH + L-Arabinose  (cytosol)
   Genes: NZ_CP028918_1_2975306_2974503

5. L-Arabitol:NADP+ 1-oxidoreductase (rxn01291_c0), EC 1.1.1.21, 1.1.1.139
   NADP + L-Lyxitol ⇌ H+ + NADPH + L-Arabinose  (cytosol)
   Genes: NZ_CP028918_1_2975306_2974503

6. D-Glucitol:NADP+ 1-oxidoreductase (rxn01310_c0), EC 1.1.1.21, 1.1.1.139
   NADP + Sorbitol ⇌ H+ + D-Glucose + NADPH  (cytosol)
   Genes: NZ_CP028918_1_2975306_2974503

7. Propane-1,2-diol:NAD+ 1-oxidoreductase (rxn01879_c0), EC 1.1.1.21, 1.1.1.139
   NADP + 1,2-Propanediol ⇌ H+ + NADPH + Lactaldehyde  (cytosol)
   Genes: NZ_CP028918_1_2975306_2974503

8. Lactaldehyde:NAD+ 1-oxidoreductase (rxn01835_c0), EC 1.1.1.21, 1.1.1.139
   NAD + Lactaldehyde ⇌ H+ + NADH + 2-Oxopropanal  (cytosol)
   Genes: NZ_CP028918_1_2975306_2974503

9. (R)-Lactaldehyde:NAD+ oxidoreductase (rxn01831_c0), EC 1.1.1.21, 1.1.1.139
   NAD + D-Lactaldehyde ⇌ H+ + NADH + 2-Oxopropanal  (cytosol)
   Genes: NZ_CP028918_1_2975306_2974503

10. Lactaldehyde:NAD+ 1-oxidoreductase (rxn15341_c0), EC 1.1.1.21, 1.1.1.139
   NAD + L-Lactaldehyde ⇌ H+ + NADH + 2-Oxopropanal  (cytosol)
   Genes: NZ_CP028918_1_2975306_2974503

11. indole-3-ethanol:NADP+ oxidoreductase (rxn01939_c0), EC 1.1.1.2, 1.1.1.191
   NADP + Tryptophol ⇌ H+ + NADPH + Indoleacetaldehyde  (cytosol)

12. Alditol:NAD+ 1-oxidoreductase (rxn06252_c0), EC 1.1.1.21, 1.1.1.139
   NAD + Alditol ⇌ H+ + NADH + Aldose  (cytosol)
   Genes: NZ_CP028918_1_2975306_2974503

13. Alditol:NADP+ 1-oxidoreductase (rxn06253_c0), EC 1.1.1.21, 1.1.1.139
   NADP + Alditol ⇌ H+ + NADPH + Aldose  (cytosol)
   Genes: NZ_CP028918_1_2975306_2974503

14. galactitol:NAD+ 1-oxidoreductase (rxn11551_c0), EC 1.1.1.21, 1.1.1.139
   H+ + NADH + Galactose ⇌ NAD + Dulcose  (cytosol)
   Genes: NZ_CP028918_1_2975306_2974503

15. galactitol:NADP+ 1-oxidoreductase (rxn11552_c0), EC 1.1.1.21, 1.1.1.139
   H+ + NADPH + Galactose ⇌ NADP + Dulcose  (cytosol)
   Genes: NZ_CP028918_1_2975306_2974503

16. galactitol:NAD+ 1-oxidoreductase (rxn15122_c0), EC 1.1.1.21, 1.1.1.139
   H+ + NADH + beta D-Galactose ⇌ NAD + Dulcose  (cytosol)
   Genes: NZ_CP028918_1_2975306_2974503

17. galactitol:NAD+ 1-oxidoreductase (rxn15123_c0), EC 1.1.1.21, 1.1.1.139
   H+ + NADH + alpha-D-Galactose ⇌ NAD + Dulcose  (cytosol)
   Genes: NZ_CP028918_1_2975306_2974503

18. galactitol:NADP+ 1-oxidoreductase (rxn15126_c0), EC 1.1.1.21, 1.1.1.139
   H+ + NADPH + beta D-Galactose ⇌ NADP + Dulcose  (cytosol)
   Genes: NZ_CP028918_1_2975306_2974503

19. galactitol:NADP+ 1-oxidoreductase (rxn15127_c0), EC 1.1.1.21, 1.1.1.139
   H+ + NADPH + alpha-D-Galactose ⇌ NADP + Dulcose  (cytosol)
   Genes: NZ_CP028918_1_2975306_2974503

20. xylitol:NADP+ oxidoreductase (rxn15189_c0), EC 1.1.1.21, 1.1.1.139
   NADP + Xylitol ⇌ H+ + NADPH + alpha-D-Xylose  (cytosol)
   Genes: NZ_CP028918_1_2975306_2974503

21. xylitol:NADP+ oxidoreductase (rxn15190_c0), EC 1.1.1.21, 1.1.1.139
   NADP + Xylitol ⇌ H+ + NADPH + beta-D-Xylose  (cytosol)
   Genes: NZ_CP028918_1_2975306_2974503

22. L-Arabitol:NAD+ 1-oxidoreductase (rxn15238_c0), EC 1.1.1.21, 1.1.1.139
   NAD + L-Lyxitol ⇌ H+ + NADH + beta-L-Arabinose  (cytosol)
   Genes: NZ_CP028918_1_2975306_2974503

23. L-Arabitol:NADP+ 1-oxidoreductase (rxn15240_c0), EC 1.1.1.21, 1.1.1.139
   NADP + L-Lyxitol ⇌ H+ + NADPH + beta-L-Arabinose  (cytosol)
   Genes: NZ_CP028918_1_2975306_2974503

24. L-Arabitol:NAD+ 1-oxidoreductase (rxn15239_c0), EC 1.1.1.21, 1.1.1.139
   NAD + L-Lyxitol ⇌ H+ + NADH + alpha-L-Arabinose  (cytosol)
   Genes: NZ_CP028918_1_2975306_2974503

25. L-Arabitol:NADP+ 1-oxidoreductase (rxn15241_c0), EC 1.1.1.21, 1.1.1.139
   NADP + L-Lyxitol ⇌ H+ + NADPH + alpha-L-Arabinose  (cytosol)
   Genes: NZ_CP028918_1_2975306_2974503

26. Propane-1,2-diol:NAD+ 1-oxidoreductase (rxn15345_c0), EC 1.1.1.21, 1.1.1.139
   NADP + (2S)-propane-1,2-diol ⇌ H+ + NADPH + L-Lactaldehyde  (cytosol)
   Genes: NZ_CP028918_1_2975306_2974503

27. Propane-1,2-diol:NAD+ 1-oxidoreductase (rxn15346_c0), EC 1.1.1.21, 1.1.1.139
   NADP + (R)-1,2-Propanediol ⇌ H+ + NADPH + D-Lactaldehyde  (cytosol)
   Genes: NZ_CP028918_1_2975306_2974503